# Novobiocin biosynthesis - Pseudalgibacter alginicilyticus
KEGG pathway ahz00401
Organism: Pseudalgibacter alginicilyticus (Prokaryotes > Bacteria > Bacteroidota > Pseudalgibacter)
Projected from a reference pathway through KEGG orthologs, so not all of it need apply to this organism.
Class: Metabolism > Biosynthesis of other secondary metabolites

[Reactions]
* L-Tyrosine <=> 3-(4-Hydroxyphenyl)pyruvate. L-Tyrosine + 2-Oxoglutarate <=> 3-(4-Hydroxyphenyl)pyruvate + L-Glutamate (R00734, EC 2.6.1.1, 2.6.1.9). Catalysed by aspartate aminotransferase: APS56_08285, APS56_14770; histidinol-phosphate aminotransferase: APS56_01940.
* Prephenate => 3-(4-Hydroxyphenyl)pyruvate. Prephenate + NAD+ <=> 3-(4-Hydroxyphenyl)pyruvate + CO2 + NADH + H+ (R01728, EC 1.3.1.12). Catalysed by prephenate dehydrogenase: APS56_07315.
